Organism: Ficus carica

Inferred computationally, by protein orthology, from the curated rice pathway; names of forms and residue numbers follow that pathway's proteins.

Steps:

Step 1. Conversion of Glu-6P into Inositol-3P
Glc6P -> I3P
Location: cytosol
Catalysed by: FCD_00012993, inositol-3-phosphate synthase activity (EC 5.5.1.4)
Where:
  Glc6P = D-glucopyranose 6-phosphate
  I3P = 1D-myo-inositol 3-phosphate

Participating genes (1): FCD_00012993

Name of the pathway: Myo-inositol biosynthesis
Plant Reactome R-FCR-1119378; GO: inositol biosynthetic process (GO:0006021)

Part of: Secondary metabolism